Organism: Qipengyuania vulgaris. Proteins placed by automatic annotation (unreviewed entries).

Member: 3-hydroxyisobutyrate dehydrogenase (EC 1.1.1.31). Genes: mmsB (GRI69_04130, A0A844XQI0)
  3-hydroxy-2-methylpropanoate + NAD(+) = 2-methyl-3-oxopropanoate + NADH + H(+) [RHEA:17681]

Pathway: L-valine degradation (amino-acid degradation) in Qipengyuania vulgaris.
